Amine and polyamine biosynthesis

Organism: Capsella rubella
Source: Plant Reactome R-CRU-5096066; GO: amine biosynthetic process (GO:0009309)

Inferred computationally, by protein orthology, from the curated rice pathway; names of forms and residue numbers follow that pathway's proteins.

Part of: Metabolism and regulation
Contains the pathways:
- Putrescine biosynthesis I
- Putrescine biosynthesis II
- Putrescine biosynthesis III
- Spermine biosynthesis
- Spermidine biosynthesis
- Allantoin degradation

Genes (sub-pathways included) (21): Carubv10000820m, Carubv10001161m, Carubv10001243m, Carubv10001594m, Carubv10003686m, Carubv10003893m, Carubv10004246m, Carubv10004406m, Carubv10004553m, Carubv10005361m, Carubv10008967m, Carubv10009456m, Carubv10013090m, Carubv10015160m, Carubv10017502m, Carubv10020501m, Carubv10023735m, Carubv10026325m, Carubv10026388m, Carubv10026659m, Carubv10027657m